Organism: Basfia succiniciproducens JF4016, genome GCF_011455875.1 (Gammaproteobacteria); 9 of 12 orthologous groups of one pathway present.

- MetL1, Aspartate kinase (COG0527; EC 2.7.2.4): A4G13_RS05520 (WP_011200781.1, 450 aa), A4G13_RS05850 (WP_090655087.1, 816 aa)
- Asd, Aspartate-semialdehyde dehydrogenase (COG0136; EC 1.2.1.11): A4G13_RS03295 (WP_090653665.1, 323 aa), A4G13_RS08925 (WP_011199190.1, 370 aa)
- DapA, 4-hydroxy-tetrahydrodipicolinate synthase (COG0329; EC 4.3.3.7): A4G13_RS09205 (WP_090655366.1, 292 aa), A4G13_RS09845 (WP_090654149.1, 298 aa)
- DapB, 4-hydroxy-tetrahydrodipicolinate reductase (COG0289; EC 1.17.1.8): A4G13_RS02635 (WP_090654469.1, 270 aa)
- DapD, Tetrahydrodipicolinate N-succinyltransferase (COG2171; EC 2.3.1.117): A4G13_RS03600 (WP_090653747.1, 275 aa)
- AbgB, N-acetyldiaminopimelate deacetylase (COG1473; EC 3.5.1.47): A4G13_RS05225 (WP_090656585.1, 422 aa)
- DapF, Diaminopimelate epimerase (COG0253; EC 5.1.1.7): A4G13_RS06265 (WP_090656725.1, 274 aa)
- LysA, Diaminopimelate decarboxylase (COG0019; EC 4.1.1.20): A4G13_RS07560 (WP_090655478.1, 416 aa)
- LysX, LysW-2-aminoadipate ligase (COG0189; EC 6.3.2.43): A4G13_RS01615 (WP_090654698.1, 299 aa)
Not found in this genome: ARO8 (COG1167), Lys2b (COG3320), Saccharopine reductase (COG1748)

Pathway or system: Lysine biosynthesis.
